Nucleotide metabolism

Organism: Triticum urartu
Source: Plant Reactome R-TUR-5655149; GO: nucleotide metabolic process (GO:0009117)

Inferred computationally, by protein orthology, from the curated rice pathway; names of forms and residue numbers follow that pathway's proteins.

Part of: Metabolism and regulation
Child pathways:
- PRPP biosynthesis I
- Ureide biosynthesis

Members (sub-pathways included) (11): LOC125508412, LOC125510511, LOC125510797, LOC125514180, LOC125514350, LOC125525956, LOC125544725, LOC125550953, LOC125552046, TuG1812G0100002225.01, TuG1812G0200004095.01